IMP biosynthesis via salvage pathway in Streptomyces scabichelini

Class: Purine metabolism. Proteins placed by automatic annotation (unreviewed entries).

Sub-pathway: IMP from hypoxanthine
Step 1 of 1: hypoxanthine phosphoribosyltransferase (EC 2.4.2.8). Genes: hpt (G5C60_22280, A0A6G4V8D9)
  GMP + diphosphate = guanine + 5-phospho-alpha-D-ribose 1-diphosphate [RHEA:25424]
  IMP + diphosphate = hypoxanthine + 5-phospho-alpha-D-ribose 1-diphosphate [RHEA:17973]
